# Glycerolipid metabolism - Achromobacter deleyi
KEGG pathway ady00561
Organism: Achromobacter deleyi (Prokaryotes > Bacteria > Betaproteobacteria > Achromobacter)
The steps and any description are KEGG's general ones. This genome's genes are matched to them by orthology.
Class: Metabolism > Lipid metabolism

## Reactions
1-Acyl-sn-glycerol 3-phosphate => Phosphatidate. Phosphatidate + CoA <=> 1-Acyl-sn-glycerol 3-phosphate + Acyl-CoA (R02241, EC 2.3.1.51). Catalysed by 1-acyl-sn-glycerol-3-phosphate acyltransferase: HLG70_17470, HLG70_19050.
Glycerol => sn-Glycerol 3-phosphate. ATP + Glycerol <=> ADP + sn-Glycerol 3-phosphate (R00847, EC 2.7.1.30). Catalysed by glycerol kinase: glpK (HLG70_19375), HLG70_03610.
Acyl phosphate + sn-Glycerol 3-phosphate => 1-Acyl-sn-glycerol 3-phosphate. Acyl phosphate + sn-Glycerol 3-phosphate <=> 1-Acyl-sn-glycerol 3-phosphate + Orthophosphate (R12241, EC 2.3.1.275). Catalysed by acyl phosphate:glycerol-3-phosphate acyltransferase: plsY (HLG70_05825).
1,2-Diacyl-sn-glycerol => Phosphatidate. ATP + 1,2-Diacyl-sn-glycerol <=> ADP + Phosphatidate (R02240, EC 2.7.1.107). Catalysed by diacylglycerol kinase (ATP): HLG70_26250.
1,2-Diacyl-sn-glycerol => 1,2-Diacyl-3-alpha-D-glucosyl-sn-glycerol. UDP-glucose + 1,2-Diacyl-sn-glycerol <=> UDP + 1,2-Diacyl-3-alpha-D-glucosyl-sn-glycerol (R10850, EC 2.4.1.337). Catalysed by 1,2-diacylglycerol 3-alpha-glucosyltransferase/glucuronosyltransferase: HLG70_22835.
Glycerol <=> Glycerone. Glycerol + NAD+ <=> Glycerone + NADH + H+ (R01034, EC 1.1.1.6). Catalysed by glycerol dehydrogenase: HLG70_29305.
D-Glyceraldehyde <=> D-Glycerate. D-Glyceraldehyde + NAD+ + H2O <=> D-Glycerate + NADH + H+ (R01752, EC 1.2.1.3). Catalysed by aldehyde dehydrogenase (NAD+): HLG70_25275, HLG70_10885.
D-Glycerate => 2-Phospho-D-glycerate. D-Glycerate + ATP <=> 2-Phospho-D-glycerate + ADP (R08572, EC 2.7.1.165). Catalysed by glycerate 2-kinase: HLG70_17510.
Glycerol <=> D-Glyceraldehyde. Glycerol + NADP+ <=> D-Glyceraldehyde + NADPH + H+ (R01041, EC 1.1.1.2). Catalysed by alcohol dehydrogenase (NADP+): HLG70_02295.
Acyl-[acyl-carrier protein] => Acyl phosphate. Acyl-[acyl-carrier protein] + Orthophosphate <=> Acyl phosphate + Acyl-carrier protein (R12240, EC 2.3.1.274). Catalysed by phosphate acyltransferase: plsX (HLG70_15160).
